Purine and Pyrimidine Biosynthesis in Sporomusa malonica DSM 5090
Subsystem of EMBL GEMs Sporomusa malonica DSM 5090, a genome-scale metabolic model of Sporomusa malonica DSM 5090. It holds 24 reactions and 23 genes.
The model file names no subsystems; reactions are grouped by the subsystem or pathway that their identifiers have in BiGG, VMH, KEGG or MetaCyc, so a group may be only a fragment of its pathway.

1. Adenylosuccinate synthase, EC 6.3.4.4
   L-Aspartate + GTP + IMP → N6-(1,2-Dicarboxyethyl)-AMP + GDP + 2 H+ + Phosphate  (cytosol)
   Genes: WP_084576770.1

2. Adenylsuccinate lyase, EC 4.3.2.2
   N6-(1,2-Dicarboxyethyl)-AMP ⇌ AMP + Fumarate  (cytosol)
   Genes: WP_084576833.1

3. Adenylosuccinate lyase, EC 4.3.2.2
   (S)-2-[5-Amino-1-(5-phospho-D-ribosyl)imidazole-4-carboxamido]succinate ⇌ 5-Amino-1-(5-Phospho-D-ribosyl)imidazole-4-carboxamide + Fumarate  (cytosol)
   Genes: WP_084576833.1

4. Phosphoribosylaminoimidazolecarboxamide formyltransferase, EC 2.1.2.3
   10-Formyltetrahydrofolate + 5-Amino-1-(5-Phospho-D-ribosyl)imidazole-4-carboxamide ⇌ 5-Formamido-1-(5-phospho-D-ribosyl)imidazole-4-carboxamide + 5,6,7,8-Tetrahydrofolate  (cytosol)
   Genes: WP_084577345.1

5. IMP cyclohydrolase, EC 3.5.4.10
   H2O + IMP ⇌ 5-Formamido-1-(5-phospho-D-ribosyl)imidazole-4-carboxamide  (cytosol)
   Genes: WP_084577345.1

6. Phosphoribosylglycinamide formyltransferase, EC 2.1.2.2
   10-Formyltetrahydrofolate + N1-(5-Phospho-D-ribosyl)glycinamide ⇌ N2-Formyl-N1-(5-phospho-D-ribosyl)glycinamide + H+ + 5,6,7,8-Tetrahydrofolate  (cytosol)
   Genes: WP_084577346.1

7. Phosphoribosylformylglycinamidine synthase, EC 6.3.5.3
   ATP + N2-Formyl-N1-(5-phospho-D-ribosyl)glycinamide + L-Glutamine + H2O → ADP + 2-(Formamido)-N1-(5-phospho-D-ribosyl)acetamidine + L-Glutamate + H+ + Phosphate  (cytosol)
   Genes: WP_084577359.1 or WP_084578197.1

8. Phosphoribosylaminoimidazole synthase, EC 6.3.3.1
   ATP + 2-(Formamido)-N1-(5-phospho-D-ribosyl)acetamidine → ADP + 5-amino-1-(5-phospho-D-ribosyl)imidazole + 2 H+ + Phosphate  (cytosol)
   Genes: WP_084577347.1

9. Phosphoribosylaminoimidazole carboxylase, EC 6.3.4.18
   5-amino-1-(5-phospho-D-ribosyl)imidazole + ATP + Bicarbonate → 5-phosphoribosyl-5-carboxyaminoimidazole + ADP + H+ + Phosphate  (cytosol)
   Genes: WP_084577702.1

10. Phosphoribosylaminoimidazole carboxylase (mutase rxn), EC 5.4.99.18
   5-amino-1-(5-phospho-D-ribosyl)imidazole-4-carboxylate ⇌ 5-phosphoribosyl-5-carboxyaminoimidazole  (cytosol)
   Genes: WP_084577350.1 or WP_084577702.1

11. Aspartate carbamoyltransferase, EC 2.1.3.2
   L-Aspartate + Carbamoyl phosphate → N-Carbamoyl-L-aspartate + H+ + Phosphate  (cytosol)
   Genes: WP_084575740.1

12. Dihydroorotase, EC 3.5.2.3
   (S)-Dihydroorotate + H2O ⇌ N-Carbamoyl-L-aspartate + H+  (cytosol)
   Genes: WP_084574735.1 or WP_084575739.1

13. CTP synthase (glutamine), EC 6.3.4.2
   ATP + L-Glutamine + H2O + UTP → ADP + CTP + L-Glutamate + 2 H+ + Phosphate  (cytosol)
   Genes: WP_084577506.1

14. Dihydroorotic acid (menaquinone-8)
   (S)-Dihydroorotate + Menaquinone 8 → Menaquinol 8 + Orotate  (cytosol)
   Genes: WP_084575735.1 and WP_084575736.1

15. Orotate phosphoribosyltransferase, EC 2.4.2.10
   Orotidine 5'-phosphate + Diphosphate ⇌ Orotate + 5-Phospho-alpha-D-ribose 1-diphosphate  (cytosol)
   Genes: WP_084575733.1

16. Glutamine phosphoribosyldiphosphate amidotransferase, EC 2.4.2.14
   L-Glutamine + H2O + 5-Phospho-alpha-D-ribose 1-diphosphate → L-Glutamate + Diphosphate + 5-Phospho-beta-D-ribosylamine  (cytosol)
   Genes: WP_084577348.1

17. Phosphoribosylglycinamide synthase, EC 6.3.4.13
   ATP + Glycine + 5-Phospho-beta-D-ribosylamine ⇌ ADP + N1-(5-Phospho-D-ribosyl)glycinamide + H+ + Phosphate  (cytosol)
   Genes: WP_084574628.1

18. Dihydoorotic acid dehydrogenase  irreversible, EC 1.3.99.11
   (S)-Dihydroorotate + O2 → Hydrogen peroxide + Orotate  (cytosol)
   Genes: WP_084575735.1 and WP_084575736.1

19. IMP dehydrogenase, EC 1.1.1.205
   H2O + IMP + NAD+ → H+ + NADH + Xanthosine 5'-phosphate  (cytosol)
   Genes: WP_084574982.1

20. GMP synthase, EC 6.3.5.2
   ATP + Ammonium + Xanthosine 5'-phosphate → AMP + GMP + 2 H+ + Diphosphate  (cytosol)
   Genes: WP_084578208.1

21. Guanylate kinase  GMPdATP, EC 2.7.4.8
   DATP + GMP ⇌ DADP + GDP  (cytosol)
   Genes: WP_084575017.1

22. GMP synthase, EC 6.3.5.2
   ATP + L-Glutamine + H2O + Xanthosine 5'-phosphate → AMP + L-Glutamate + GMP + 2 H+ + Diphosphate  (cytosol)
   Genes: WP_084578208.1

23. Orotidine-5'-phosphate decarboxylase, EC 4.1.1.23
   H+ + Orotidine 5'-phosphate → CO2 + UMP  (cytosol)
   Genes: WP_084575734.1

24. Phosphoribosylaminoimidazolesuccinocarboxamide synthase, EC 6.3.2.6
   5-amino-1-(5-phospho-D-ribosyl)imidazole-4-carboxylate + L-Aspartate + ATP → (S)-2-[5-Amino-1-(5-phospho-D-ribosyl)imidazole-4-carboxamido]succinate + ADP + H+ + Phosphate  (cytosol)
   Genes: WP_084577349.1

Genes: WP_084576833.1, WP_084576770.1, WP_084577345.1, WP_084577702.1, WP_084577350.1, WP_084575740.1, WP_084577506.1, WP_084575735.1, WP_084575736.1, WP_084574735.1, WP_084575739.1, WP_084577346.1, WP_084575017.1, WP_084577348.1, WP_084578208.1, WP_084574982.1, WP_084575734.1, WP_084575733.1, WP_084574628.1, WP_084577347.1, WP_084577349.1, WP_084577359.1, WP_084578197.1